# Nucleotide excision repair - Roseinatronobacter bogoriensis subsp. barguzinensis
KEGG pathway rbg03420
Organism: Roseinatronobacter bogoriensis subsp. barguzinensis (Prokaryotes > Bacteria > Alphaproteobacteria > Roseinatronobacter)
Genes are placed on KEGG's reference pathway by orthology. The organism may not use every step.
Class: Genetic Information Processing > Replication and repair

Nucleotide excision repair (NER) is a mechanism to recognize and repair bulky DNA damage caused by compounds, environmental carcinogens, and exposure to UV-light. In humans hereditary defects in the NER pathway are linked to at least three diseases: xeroderma pigmentosum (XP), Cockayne syndrome (CS), and trichothiodystrophy (TTD). The repair of damaged DNA involves at least 30 polypeptides within two different sub-pathways of NER known as transcription-coupled repair (TCR-NER) and global genome repair (GGR-NER). TCR refers to the expedited repair of lesions located in the actively transcribed strand of genes by RNA polymerase II (RNAP II). In GGR-NER the first step of damage recognition involves XPC-hHR23B complex together with XPE complex (in prokaryotes, uvrAB complex). The following steps of GGR-NER and TCR-NER are similar.

Genes
  mfd (BG454_12100): transcription-repair coupling factor [K03723; EC 5.6.2.4]
  BG454_02835: excinuclease ABC subunit UvrA [K03701]
  BG454_04685: excinuclease ABC subunit UvrB [K03702]
  BG454_05820: excinuclease ABC subunit UvrC [K03703]
  BG454_13850: DNA helicase II [K03657; EC 5.6.2.4]
  BG454_12755: DNA polymerase I [K02335; EC 2.7.7.7]
  BG454_10990: NAD-dependent DNA ligase LigA [K01972; EC 6.5.1.2]
